1-deoxy-D-xylulose 5-phosphate biosynthesis in Bifidobacterium merycicum

Class: Metabolic intermediate biosynthesis. Proteins placed by automatic annotation (unreviewed entries).

Other members. Genes: BMERY_1878 (A0A087BHT2)
